FMN biosynthesis in Shewanella piezotolerans WP3

Class: Cofactor biosynthesis. Proteins placed by automatic annotation (unreviewed entries).

Sub-pathway: FMN from riboflavin (ATP route)
Step 1 of 1: riboflavin kinase (EC 2.7.1.26); FAD synthase (EC 2.7.7.2). Genes: swp_3730 (B8CSC2)
  riboflavin + ATP = FMN + ADP + H(+) [RHEA:14357]
  FMN + ATP + H(+) = FAD + diphosphate [RHEA:17237]
